Pentose phosphate pathway in Ktedonobacterales bacterium

Genome GCA_030167145.1 (Chloroflexota); 6 of 8 orthologous groups present.

- Zwf, Glucose-6-phosphate dehydrogenase (COG0364; EC 1.1.1.49): OJF49_004829 (WIG62080.1, 517 aa)
  D-glucose 6-phosphate + NADP(+) = 6-phospho-D-glucono-1,5-lactone + NADPH + H(+)
- Pgl, 6-phosphogluconolactonase (COG0363; EC 3.1.1.31): OJF49_000323 (WIG57578.1, 256 aa), OJF49_004831 (WIG62082.1, 252 aa)
  6-phospho-D-glucono-1,5-lactone + H2O = 6-phospho-D-gluconate + H(+)
- Rpe, Ribulose-5-phosphate 3-epimerase (COG0036; EC 5.1.3.1): OJF49_004832 (WIG62083.1, 218 aa)
  D-ribulose 5-phosphate = D-xylulose 5-phosphate
- RpiA, Ribose 5-phosphate isomerase A (COG0120; EC 5.3.1.6): OJF49_004067 (WIG61319.1, 260 aa)
  aldehydo-D-ribose 5-phosphate = D-ribulose 5-phosphate
- TktA, Transketolase (COG0021; EC 2.2.1.1): OJF49_000723 (WIG57978.1, 619 aa)
  D-sedoheptulose 7-phosphate + D-glyceraldehyde 3-phosphate = aldehydo-D-ribose 5-phosphate + D-xylulose 5-phosphate
- TalB, Transaldolase (COG0176; EC 2.2.1.2): OJF49_001573 (WIG58826.1, 224 aa), OJF49_004827 (WIG62078.1, 966 aa), OJF49_004843 (WIG62094.1, 216 aa)
  D-sedoheptulose 7-phosphate + D-glyceraldehyde 3-phosphate = D-erythrose 4-phosphate + beta-D-fructose 6-phosphate
Not found in this genome: Gnd (COG0362), RpiB (COG0698)
